Organism: Arabidopsis thaliana
Source: MapMan bin assignment (Mercator4 X4, Ensembl Plants 39)

EXT beta-1,2-arabinosyltransferase (3):
RRA1, RRA2, RRA3

MapMan bin: Cell wall > cell wall proteins > hydroxyproline-rich glycoproteins > extensins (EXTs) > glycosylation
Identifier: 21.4.1.3.1
Parent bin: Cell wall > cell wall proteins > hydroxyproline-rich glycoproteins > extensins (EXTs)
Child terms with annotated genes: Cell wall > cell wall proteins > hydroxyproline-rich glycoproteins > extensins (EXTs) > glycosylation > EXT beta-1,2-arabinosyltransferase (3)
